Inorganic Ion Transport and Metabolism in Sulfurimonas denitrificans DSM 1251
Subsystem of EMBL GEMs Sulfurimonas denitrificans DSM 1251, a genome-scale metabolic model of Sulfurimonas denitrificans DSM 1251. It holds 28 reactions and 17 genes.
The model file names no subsystems; reactions are grouped by the subsystem or pathway that their identifiers have in BiGG, VMH, KEGG or MetaCyc, so a group may be only a fragment of its pathway.

reaction | equation | compartment | EC | gene rule | PMID
Arsenate reductase | Arsenate + 2 Reduced glutathione -> Arsenite + Oxidized glutathione + H2O | cytosol | 1.20.4.1 | WP_011371785.1 | -
Calcium / sodium antiporter (1:1) | Calcium [cytosol] + Sodium [periplasm] <-> Sodium [cytosol] + Calcium [periplasm] | several | - | WP_011372998.1 | -
Chloride transport out via proton antiport (2:1) (periplasm) | H+ [cytosol] + 2 Chloride [periplasm] -> 2 Chloride [cytosol] + H+ [periplasm] | several | - | - | -
Cobalt (Co+2) transport out via proton antiport (periplasm) | Co2+ [cytosol] + H+ [periplasm] -> H+ [cytosol] + Co2+ [periplasm] | several | - | WP_011372477.1 or WP_011372552.1 | -
Copper transport in via permease (no H+) | Cu2+ [periplasm] -> Cu2+ [cytosol] | several | - | - | -
Fe-enterobactin transport via ABC system (periplasm) | ATP [cytosol] + H2O [cytosol] + Fe-enterobactin [periplasm] -> ADP [cytosol] + Fe-enterobactin [cytosol] + H+ [cytosol] + Phosphate [cytosol] | several | 3.6.3.34 | - | -
Fe-enterobactin reduction (Fe(III)-unloading) | 2 Fe-enterobactin + Reduced riboflavin -> 2 Enterochelin + 2 Fe2+ + 2 H+ + Riboflavin | cytosol | - | - | -
Iron (Fe+2) transport out via proton antiport (periplasm) | Fe2+ [cytosol] + H+ [periplasm] -> H+ [cytosol] + Fe2+ [periplasm] | several | - | WP_011372477.1 | -
Iron (II) transport via ABC system (periplasm) | ATP [cytosol] + H2O [cytosol] + Fe2+ [periplasm] -> ADP [cytosol] + Fe2+ [cytosol] + H+ [cytosol] + Phosphate [cytosol] | several | - | WP_011373007.1 | -
Enterochelin transport (secretion periplasm) | Enterochelin [periplasm] + H+ [periplasm] -> H+ [cytosol] + Enterochelin [extracellular space] | several | - | WP_011373322.1 or WP_011373497.1 | -
Magnesium (Mg+2) ABC transporter (ubtake, periplasm) | ATP [cytosol] + H2O [cytosol] + Magnesium [periplasm] -> ADP [cytosol] + H+ [cytosol] + Magnesium [cytosol] + Phosphate [cytosol] | several | 3.6.3.2 | WP_011372972.1 | -
Manganese (Mn+2) transport out via proton antiport (periplasm) | Mn2+ [cytosol] + H+ [periplasm] -> H+ [cytosol] + Mn2+ [periplasm] | several | - | WP_011372477.1 or WP_011372552.1 | -
Molybdate transport via ABC system (periplasm) | ATP [cytosol] + H2O [cytosol] + Molybdate [periplasm] -> ADP [cytosol] + H+ [cytosol] + Molybdate [cytosol] + Phosphate [cytosol] | several | 3.6.3.29 | WP_011372553.1 and WP_011372556.1 | -
Ammonia reversible transport (periplasm) | Ammonium [periplasm] <-> Ammonium [cytosol] | several | - | WP_011372274.1 (can also be spontaneous) | -
Nickle (Ni+2) transport out via proton antiport (periplasm) | Nickel [cytosol] + H+ [periplasm] -> H+ [cytosol] + Nickel [periplasm] | several | - | WP_011372477.1 or WP_011372552.1 | -
Nitrate transport in via nitrite antiport (periplasm) | Nitrite [cytosol] + Nitrate [periplasm] -> Nitrate [cytosol] + Nitrite [periplasm] | several | - | - | -
O2 transport via diffusion (periplasm) | O2 [periplasm] <-> O2 [cytosol] | several | - | none (spontaneous) | -
Phosphate transport via ABC system (uptake, periplasm) | ATP [cytosol] + H2O [cytosol] + Phosphate [periplasm] -> ADP [cytosol] + H+ [cytosol] + 2 Phosphate [cytosol] | several | 3.6.3.27 | WP_011373497.1 and WP_011373499.1 and WP_011373500.1 and WP_011373501.1 | -
Salmochelin S4 Fe III transport via ABC system periplasm | ATP [cytosol] + H2O [cytosol] + Salmochelin-S4-Fe-III [periplasm] -> ADP [cytosol] + H+ [cytosol] + Phosphate [cytosol] + Salmochelin-S4-Fe-III [cytosol] | several | - | - | -
Salmochelin S4 Fe III reduction Fe III unloading | Reduced riboflavin + 2 Salmochelin-S4-Fe-III -> 2 Fe2+ + 2 H+ + Riboflavin + 2 Salmochelin-S4 | cytosol | - | - | -
Salmochelin S4 transport secretion periplasm | H+ [periplasm] + Salmochelin-S4 [periplasm] -> H+ [cytosol] + Salmochelin-S4 [extracellular space] | several | - | - | -
Sulfate transport in via proton symport (periplasm to cytoplasm) | H+ [periplasm] + Sulfate [periplasm] -> H+ [cytosol] + Sulfate [cytosol] | several | - | - | -
Cadmium (Cd+2) transport out via proton antiport (periplasm) | Cadmium [cytosol] + H+ [periplasm] -> H+ [cytosol] + Cadmium [periplasm] | several | - | WP_011372477.1 or WP_011372552.1 | -
Cadmium (+2) transport in via permease (no H+) | Cadmium [periplasm] -> Cadmium [cytosol] | several | - | - | -
Potassium transport in via proton symport (periplasm) | H+ [periplasm] + Potassium [periplasm] -> H+ [cytosol] + Potassium [cytosol] | several | - | WP_041672525.1 or WP_041672550.1 | -
Potassium transport out via proton antiport (periplasm) | Potassium [cytosol] + H+ [periplasm] -> H+ [cytosol] + Potassium [periplasm] | several | - | WP_011373693.1 | -
Zinc (Zn+2) transport out via proton antiport (periplasm) | Zinc [cytosol] + H+ [periplasm] -> H+ [cytosol] + Zinc [periplasm] | several | - | WP_011372477.1 or WP_011372552.1 | -
Zinc transport in via permease (no H+) | Zinc [periplasm] -> Zinc [cytosol] | several | - | - | -

Genes: WP_011371785.1, WP_011372998.1, WP_011372477.1, WP_011372552.1, WP_011373007.1, WP_011373322.1, WP_011373497.1, WP_041672525.1, WP_041672550.1, WP_011373693.1, WP_011372972.1, WP_011372553.1, WP_011372556.1, WP_011372274.1, WP_011373499.1, WP_011373500.1, WP_011373501.1